Ubiquinone and other terpenoid-quinone biosynthesis - Archaeoglobus veneficus
KEGG pathway ave00130
Organism: Archaeoglobus veneficus (Prokaryotes > Archaea > Methanobacteriota > Archaeoglobus)
The steps and any description are KEGG's general ones. This genome's genes are matched to them by orthology.
Class: Metabolism > Metabolism of cofactors and vitamins

## Menaquinone biosynthesis, modified futalosine pathway (module M00931, partly present)
1. Chorismate => 3-[(1-Carboxyvinyl)oxy]benzoate. Chorismate <=> 3-[(1-Carboxyvinyl)oxy]benzoate + H2O (R10666, EC 4.2.1.151). Catalysed by chorismate dehydratase: Arcve_0181.
2. 3-[(1-Carboxyvinyl)oxy]benzoate => 6-Amino-6-deoxyfutalosine. S-Adenosyl-L-methionine + 3-[(1-Carboxyvinyl)oxy]benzoate + H2O <=> 6-Amino-6-deoxyfutalosine + L-Methionine + HCO3- (R10667, EC 2.5.1.120). Catalysed by aminodeoxyfutalosine synthase: Arcve_0115.
3. 6-Amino-6-deoxyfutalosine => Dehypoxanthine futalosine. Reaction R10668. No gene is listed for this step.
4. Dehypoxanthine futalosine => Cyclic dehypoxanthine futalosine. Dehypoxanthine futalosine + S-Adenosyl-L-methionine <=> Cyclic dehypoxanthine futalosine + 5'-Deoxyadenosine + L-Methionine (R08588, EC 1.21.98.1). Catalysed by cyclic dehypoxanthinyl futalosine synthase: Arcve_0180.
5. Cyclic dehypoxanthine futalosine => 1,4-Dihydroxy-6-naphthoate. Cyclic dehypoxanthine futalosine <=> 1,4-Dihydroxy-6-naphthoate + Glycerone (R08589, EC 4.1.99.29). Catalysed by 5,8-dihydroxy-2-naphthoate synthase: Arcve_0782.

## Further reactions
* 4-Hydroxybenzoate + all-trans-Polyprenyl diphosphate => 4-Hydroxy-3-polyprenylbenzoate. all-trans-Polyprenyl diphosphate + 4-Hydroxybenzoate <=> 4-Hydroxy-3-polyprenylbenzoate + Diphosphate (R05000, EC 2.5.1.39). Catalysed by 4-hydroxybenzoate polyprenyltransferase: Arcve_1197.
* 4-Hydroxy-3-polyprenylbenzoate => 2-Polyprenylphenol. 2-Polyprenylphenol + CO2 <=> 4-Hydroxy-3-polyprenylbenzoate (R04985, EC 4.1.1.98). Catalysed by 4-hydroxy-3-polyprenylbenzoate decarboxylase: Arcve_1836; flavin prenyltransferase: Arcve_1720.
